# Lonomia obliqua multiple nucleopolyhedrovirus

Carbohydrate-active enzymes of this genome, by CAZy family (locus or protein name [GenBank protein]).
Taxonomy ID: 134394
Lineage: Viruses; Viruses incertae sedis; Naldaviricetes; Lefavirales; Baculoviridae; Alphabaculovirus; Alphabaculovirus lonobliquae; Lonomia obliqua nucleopolyhedrovirus
GlycosylTransferases (GT) in 1 proteins; Polysaccharide Lyases (PL) in 1 proteins; Carbohydrate-Binding Modules (CBM) in 2 proteins

GT1
  edysteroyd udp transferase (EgT) [AKN81078.1]
PL23
  ODV-E66 [AKN81064.1]
CBM14
  P95 [AKN81047.1]
  ORF [AKN80955.1]